Tricarboxylic acid cycle in Bartonella bovis 91-4

Class: Carbohydrate metabolism. Proteins placed by automatic annotation (unreviewed entries).

Sub-pathway: isocitrate from oxaloacetate
Step 1 of 2: citrate synthase (unknown stereospecificity) (EC 2.3.3.16); citrate (Si)-synthase (EC 2.3.3.1). Genes: gltA (BBbe_05560, N6VEP2)
  oxaloacetate + acetyl-CoA + H2O = citrate + CoA + H(+) [RHEA:16845]
Step 2 of 2: aconitate hydratase (EC 4.2.1.3); 2-methylisocitrate dehydratase (EC 4.2.1.99). Genes: acnA (BBbe_00980, N6VP41)
  citrate = D-threo-isocitrate [RHEA:10336]
  (2S,3R)-3-hydroxybutane-1,2,3-tricarboxylate = 2-methyl-cis-aconitate + H2O [RHEA:17941]

Sub-pathway: succinate from succinyl-CoA (ligase route)
Step 1 of 1: succinate--CoA ligase (ADP-forming) (EC 6.2.1.5); succinate--CoA ligase (GDP-forming) (EC 6.2.1.4). Genes: sucD (BBbe_13150, N6VAW7)
  succinate + ATP + CoA = succinyl-CoA + ADP + phosphate [RHEA:17661]
  GTP + succinate + CoA = succinyl-CoA + GDP + phosphate [RHEA:22120]
Step 1 of 1: succinate--CoA ligase (ADP-forming) (EC 6.2.1.5); succinate--CoA ligase (GDP-forming) (EC 6.2.1.4); malate--CoA ligase (EC 6.2.1.9). Genes: sucC (BBbe_13160, N6VH11)
  succinate + ATP + CoA = succinyl-CoA + ADP + phosphate [RHEA:17661]
  GTP + succinate + CoA = succinyl-CoA + GDP + phosphate [RHEA:22120]
  (S)-malate + ATP + CoA = (S)-malyl-CoA + ADP + phosphate [RHEA:26193]

Sub-pathway: fumarate from succinate (eukaryal route)
Step 1 of 1: succinate dehydrogenase (EC 1.3.5.1). Genes: sdhB (BBbe_12540, N6VAQ5), sdhA (BBbe_12550, N6VGV3)
  a quinone + succinate = fumarate + a quinol [RHEA:40523]

Sub-pathway: (S)-malate from fumarate
Step 1 of 1: fumarate hydratase (EC 4.2.1.2). Genes: fumC (BBbe_11110, N6V8M7)
  (S)-malate = fumarate + H2O [RHEA:12460]

Not placed at a step:
Other members. Genes: sdhD (BBbe_12560, N6UJB3)
